# Tryptophan metabolism - Ovis aries (sheep)
KEGG pathway oas00380
Organism: Ovis aries (sheep) (Eukaryotes > Animals > Mammals > Artiodactyla)
Derived from the reference map by orthology, which does not show that the pathway is active here.
Class: Metabolism > Amino acid metabolism

[Tryptophan metabolism, tryptophan => kynurenine => 2-aminomuconate (module M00038, complete in this genome)]
(1) L-Tryptophan => L-Formylkynurenine. L-Tryptophan + Oxygen <=> L-Formylkynurenine (R00678, EC 1.13.11.11, 1.13.11.52). Catalysed by tryptophan 2,3-dioxygenase: TDO2 (101109739); indoleamine 2,3-dioxygenase: IDO1 (100196903), IDO2 (101120548).
(2) L-Formylkynurenine => L-Kynurenine. L-Formylkynurenine + H2O <=> Formate + L-Kynurenine (R01959, EC 3.5.1.9). Catalysed by arylformamidase: AFMID (101123646).
(3) L-Kynurenine => 3-Hydroxy-L-kynurenine. L-Kynurenine + Oxygen + NADPH + H+ <=> 3-Hydroxy-L-kynurenine + NADP+ + H2O (R01960, EC 1.14.13.9). Catalysed by kynurenine 3-monooxygenase: KMO (101121026).
(4) 3-Hydroxy-L-kynurenine => 3-Hydroxyanthranilate. 3-Hydroxy-L-kynurenine + H2O <=> 3-Hydroxyanthranilate + L-Alanine (R02668, EC 3.7.1.3). Catalysed by kynureninase: KYNU (101101867).
(5) 3-Hydroxyanthranilate => 2-Amino-3-carboxymuconate semialdehyde. 3-Hydroxyanthranilate + Oxygen <=> 2-Amino-3-carboxymuconate semialdehyde (R02665, EC 1.13.11.6). Catalysed by 3-hydroxyanthranilate 3,4-dioxygenase: HAAO (101115197).
(6) 2-Amino-3-carboxymuconate semialdehyde => 2-Aminomuconate semialdehyde. 2-Amino-3-carboxymuconate semialdehyde <=> 2-Aminomuconate semialdehyde + CO2 (R04323, EC 4.1.1.45). Catalysed by aminocarboxymuconate-semialdehyde decarboxylase: ACMSD (101107168).
(7) 2-Aminomuconate semialdehyde => 2-Aminomuconate. 2-Aminomuconate semialdehyde + NAD+ + H2O <=> 2-Aminomuconate + H+ + NADH (R03889, EC 1.2.1.32). Catalysed by aminomuconate-semialdehyde dehydrogenase: ALDH8A1 (101108757).

[Melatonin biosynthesis, animals, tryptophan => serotonin => melatonin (module M00037, complete in this genome)]
(1) L-Tryptophan => 5-Hydroxy-L-tryptophan. Tetrahydrobiopterin + L-Tryptophan + Oxygen <=> 5-Hydroxy-L-tryptophan + Dihydrobiopterin + H2O (R01814, EC 1.14.16.4). Catalysed by tryptophan 5-monooxygenase: TPH1 (101113620), TPH2 (101120314).
(2) 5-Hydroxy-L-tryptophan => Serotonin. 5-Hydroxy-L-tryptophan <=> Serotonin + CO2 (R02701, EC 4.1.1.28). Catalysed by aromatic-L-amino-acid/L-tryptophan decarboxylase: DDC (101106765).
(3) Serotonin => N-Acetylserotonin. Acetyl-CoA + Serotonin <=> CoA + N-Acetylserotonin (R02911, EC 2.3.1.87). Catalysed by arylalkylamine N-acetyltransferase: 105601853, AANAT (443531).
(4) N-Acetylserotonin => Melatonin. S-Adenosyl-L-methionine + N-Acetylserotonin <=> S-Adenosyl-L-homocysteine + Melatonin (R03130, EC 2.1.1.4). Catalysed by acetylserotonin O-methyltransferase: ASMT (101114754).

[Further reactions]
L-Tryptophan => Tryptamine. L-Tryptophan <=> Tryptamine + CO2 (R00685, EC 4.1.1.105, 4.1.1.28). Catalysed by aromatic-L-amino-acid/L-tryptophan decarboxylase: DDC.
3-Hydroxyanthranilate => Cinnavalininate. 2 3-Hydroxyanthranilate + 4 Oxygen <=> Cinnavalininate + 2 Superoxide + 2 Hydrogen peroxide + 2 H+ (R02670, EC 1.11.1.6). Catalysed by catalase: CAT (100307035).
Indole-3-acetaldehyde => Indole-3-acetate. Indole-3-acetaldehyde + NAD+ + H2O <=> Indole-3-acetate + NADH + H+ (R02678, EC 1.2.1.3). Catalysed by aldehyde dehydrogenase (NAD+): ALDH1B1 (101105060), ALDH16A1 (101111900), ALDH2 (101116511), ALDH3A2 (101118798); aldehyde dehydrogenase family 9 member A1: ALDH9A1 (101109411); aldehyde dehydrogenase family 7 member A1: ALDH7A1 (101108127).
L-Tryptophan => Indolepyruvate. L-Tryptophan + H2O + Oxygen <=> Indolepyruvate + Ammonia + Hydrogen peroxide (R00677, EC 1.4.3.2). Catalysed by L-amino-acid oxidase: 101103614, IL4I1 (105602079).
L-Formylkynurenine => Formylanthranilate. L-Formylkynurenine + H2O <=> Formylanthranilate + L-Alanine (R03936, EC 3.7.1.3). Catalysed by kynureninase: KYNU.
Formylanthranilate => Anthranilate. Formylanthranilate + H2O <=> Formate + Anthranilate (R00988, EC 3.5.1.9). Catalysed by arylformamidase: AFMID.
L-Kynurenine => Anthranilate. L-Kynurenine + H2O <=> Anthranilate + L-Alanine (R00987, EC 3.7.1.3). Catalysed by kynureninase: KYNU.
L-Kynurenine => 4-(2-Aminophenyl)-2,4-dioxobutanoate. L-Kynurenine + 2-Oxoglutarate <=> 4-(2-Aminophenyl)-2,4-dioxobutanoate + L-Glutamate (R01956, EC 2.6.1.7). Catalysed by kynurenine---oxoglutarate transaminase / cysteine-S-conjugate beta-lyase / glutamine---phenylpyruvate transaminase: KYAT3 (101119265), 114108697, 114113869; kynurenine/2-aminoadipate aminotransferase: 101121661, 114113035.
3-Hydroxy-L-kynurenine => 4-(2-Amino-3-hydroxyphenyl)-2,4-dioxobutanoate. 3-Hydroxy-L-kynurenine + 2-Oxoglutarate <=> 4-(2-Amino-3-hydroxyphenyl)-2,4-dioxobutanoate + L-Glutamate (R04171, EC 2.6.1.7). Catalysed by kynurenine---oxoglutarate transaminase / cysteine-S-conjugate beta-lyase / glutamine---phenylpyruvate transaminase: KYAT3, 114108697, 114113869; kynurenine/2-aminoadipate aminotransferase: 101121661, 114113035.
3-Hydroxykynurenamine => 4,8-Dihydroxyquinoline. 3-Hydroxykynurenamine + Oxygen <=> 4,8-Dihydroxyquinoline + Ammonia + Hydrogen peroxide (R04907, EC 1.4.3.4). Catalysed by monoamine oxidase: MAOA (101106401), MAOB (101106659).
2-Oxoadipate => Glutaryl-CoA. 2-Oxoadipate + CoA + NAD+ <=> Glutaryl-CoA + CO2 + NADH + H+ (R01933, EC 1.2.1.-). Catalysed by dihydrolipoyl dehydrogenase: DLD (101105152); 2-oxoglutarate dehydrogenase E2 component (dihydrolipoamide succinyltransferase): DLST (101108658); 2-oxoadipate dehydrogenase E1 component: DHTKD1 (101117008).
Glutaryl-CoA => Crotonoyl-CoA. Glutaryl-CoA + Electron-transferring flavoprotein <=> Crotonoyl-CoA + Reduced electron-transferring flavoprotein + CO2 (R02488, EC 1.3.8.6). Catalysed by glutaryl-CoA dehydrogenase: GCDH (101122190).
Crotonoyl-CoA => (S)-3-Hydroxybutanoyl-CoA. (S)-3-Hydroxybutanoyl-CoA <=> Crotonoyl-CoA + H2O (R03026, EC 4.2.1.17). Catalysed by enoyl-CoA hydratase: ECHS1 (101112867); enoyl-CoA hydratase / 3-hydroxyacyl-CoA dehydrogenase / 3,2-trans-enoyl-CoA isomerase: EHHADH (101117635); enoyl-CoA hydratase / long-chain 3-hydroxyacyl-CoA dehydrogenase: HADHA (100192316).
(S)-3-Hydroxybutanoyl-CoA => Acetoacetyl-CoA. (S)-3-Hydroxybutanoyl-CoA + NAD+ <=> Acetoacetyl-CoA + NADH + H+ (R01975, EC 1.1.1.35). Catalysed by 3-hydroxyacyl-CoA dehydrogenase: HADH (101122862); enoyl-CoA hydratase / 3-hydroxyacyl-CoA dehydrogenase / 3,2-trans-enoyl-CoA isomerase: EHHADH.
Acetoacetyl-CoA => Acetyl-CoA. 2 Acetyl-CoA <=> CoA + Acetoacetyl-CoA (R00238, EC 2.3.1.9). Catalysed by acetyl-CoA C-acetyltransferase: ACAT1 (101104601), ACAT2 (101111975).
5-Hydroxy-L-tryptophan => 5-Hydroxy-N-formylkynurenine. 5-Hydroxy-L-tryptophan + Oxygen <=> 5-Hydroxy-N-formylkynurenine (R02702, EC 1.13.11.52). Catalysed by indoleamine 2,3-dioxygenase: IDO1, IDO2.
5-Hydroxy-N-formylkynurenine => 5-Hydroxykynurenine. 5-Hydroxy-N-formylkynurenine + H2O <=> 5-Hydroxykynurenine + Formate (R04911, EC 3.5.1.9). Catalysed by arylformamidase: AFMID.
5-Hydroxykynurenine => 5-Hydroxykynurenamine. 5-Hydroxykynurenamine + CO2 <=> 5-Hydroxykynurenine (R04909, EC 4.1.1.28). Catalysed by aromatic-L-amino-acid/L-tryptophan decarboxylase: DDC.
5-Hydroxykynurenamine => 4,6-Dihydroxyquinoline. 5-Hydroxykynurenamine + H2O + Oxygen <=> 4,6-Dihydroxyquinoline + Ammonia + Hydrogen peroxide + H2O (R04908, EC 1.4.3.4). Catalysed by monoamine oxidase: MAOA, MAOB.
Serotonin => 5-Hydroxyindoleacetaldehyde. Serotonin + H2O + Oxygen <=> 5-Hydroxyindoleacetaldehyde + Ammonia + Hydrogen peroxide (R02908, EC 1.4.3.4). Catalysed by monoamine oxidase: MAOA, MAOB.
5-Hydroxyindoleacetaldehyde => 5-Hydroxyindoleacetate. 5-Hydroxyindoleacetaldehyde + NAD+ + H2O <=> 5-Hydroxyindoleacetate + H+ + NADH (R04903, EC 1.2.1.3). Catalysed by aldehyde dehydrogenase (NAD+): ALDH1B1, ALDH16A1, ALDH2, ALDH3A2; aldehyde dehydrogenase family 9 member A1: ALDH9A1; aldehyde dehydrogenase family 7 member A1: ALDH7A1.
5-Hydroxyindoleacetate => 5-Methoxyindoleacetate. S-Adenosyl-L-methionine + 5-Hydroxyindoleacetate <=> S-Adenosyl-L-homocysteine + 5-Methoxyindoleacetate (R04905, EC 2.1.1.4). Catalysed by acetylserotonin O-methyltransferase: ASMT.
5-Hydroxyindoleacetaldehyde => 5-Hydroxyindoleacetate. 5-Hydroxyindoleacetaldehyde + Oxygen + H2O <=> 5-Hydroxyindoleacetate + Hydrogen peroxide (R04904, EC 1.2.3.1). Catalysed by aldehyde oxidase: 101102548, 101104557, 101104808.
Serotonin => Formyl-5-hydroxykynurenamine. Serotonin + Oxygen <=> Formyl-5-hydroxykynurenamine (R02909, EC 1.13.11.52). Catalysed by indoleamine 2,3-dioxygenase: IDO1, IDO2.
Serotonin => N-Methylserotonin. S-Adenosyl-L-methionine + Serotonin <=> S-Adenosyl-L-homocysteine + N-Methylserotonin (R02910, EC 2.1.1.49). Catalysed by methyltransferase: 101123289.
Melatonin => Formyl-N-acetyl-5-methoxykynurenamine. Melatonin + Oxygen <=> Formyl-N-acetyl-5-methoxykynurenamine (R03628, EC 1.13.11.52). Catalysed by indoleamine 2,3-dioxygenase: IDO1, IDO2.
Melatonin => 6-Hydroxymelatonin. Melatonin + [Reduced NADPH---hemoprotein reductase] + Oxygen <=> 6-Hydroxymelatonin + [Oxidized NADPH---hemoprotein reductase] + H2O (R03629, EC 1.14.14.1). Catalysed by cytochrome P450 family 1 subfamily A1: CYP1A1 (100170113); cytochrome P450 family 1 subfamily A2: 101109214; cytochrome P450 family 1 subfamily B1: 101119706.
Tryptamine => Indole-3-acetaldehyde. Tryptamine + H2O + Oxygen <=> Indole-3-acetaldehyde + Ammonia + Hydrogen peroxide (R02173, EC 1.4.3.22, 1.4.3.4). Catalysed by monoamine oxidase: MAOA, MAOB; diamine oxidase: AOC1 (101112561).
Tryptamine => N-Methyltryptamine. S-Adenosyl-L-methionine + Tryptamine <=> S-Adenosyl-L-homocysteine + N-Methyltryptamine (R02174, EC 2.1.1.49). Catalysed by methyltransferase: 101123289.

[Modules complete in this genome]
Melatonin biosynthesis, animals, tryptophan => serotonin => melatonin (M00037)
Tryptophan metabolism, tryptophan => kynurenine => 2-aminomuconate (M00038)
NAD biosynthesis, tryptophan => quinolinate => NAD (M00912)
